EMBL GEMs Fimbriimonas ginsengisoli Gsoil 348: Anaplerotic Reactions
Organism: Fimbriimonas ginsengisoli Gsoil 348
4 reactions and 6 genes.
The model file names no subsystems; reactions are grouped by the subsystem or pathway that their identifiers have in BiGG, VMH, KEGG or MetaCyc, so a group may be only a fragment of its pathway.

- H2O + Diphosphate => H+ + 2 Phosphate in the cytosol. Inorganic diphosphatase (EC 3.6.1.1), encoded by WP_025226744.1 or WP_025227503.1 or WP_025228292.1 or WP_052547897.1.
- H2O + Inorganic triphosphate => H+ + Phosphate + Diphosphate in the cytosol. Inorganic triphosphatase (EC 3.6.1.25), encoded by WP_025226744.1 or WP_025227503.1 or WP_052547897.1.
- CO2 + H2O + Phosphoenolpyruvate => H+ + Oxaloacetate + Phosphate in the cytosol. Phosphoenolpyruvate carboxylase (EC 4.1.1.31), encoded by WP_025226498.1.
- ATP + Oxaloacetate => ADP + CO2 + Phosphoenolpyruvate in the cytosol. Phosphoenolpyruvate carboxykinase (EC 4.1.1.49), encoded by WP_052547653.1.